Pathway: Glycosaminoglycan degradation - Kwoniella dejecticola
KEGG pathway kdj00531
Organism: Kwoniella dejecticola (Eukaryotes > Fungi > Basidiomycetes > Tremellomycetes)
The steps and any description are KEGG's general ones. This genome's genes are matched to them by orthology.
Class: Metabolism > Glycan biosynthesis and metabolism

Reactions
  (GlcA)2 (GlcN)1 (GlcNAc)1 (S)3 => (GlcA)2 (GlcN)1 (GlcNAc)1 (S)2. G13036 + H2O <=> G13037 + Sulfate (R07814, EC 3.10.1.1). Catalysed by N-sulfoglucosamine sulfohydrolase: I303_103260 (28966982).
